A6IZB2
Organism: Rattus norvegicus (translated from human by orthology)
Evidence: text mining, prediction, high-throughput screens or automatic expansion of pathway diagrams; not curated as such by hand
Identifier: A6IZB2

Text-mined or predicted regulation:
Transcription factors without a cited paper, each regulates transcription of A6IZB2: A0A8I5ZMQ8 [ENCODE-proximal, PAZAR, DoRothEA confidence D]; E2f4 [HOCOMOCO, PAZAR, DoRothEA confidence C]; Ets1, Fos, Foxa1, Foxp1, Tfap2c [PAZAR, DoRothEA confidence D]